Organism: Spirodela polyrhiza
Source: MapMan bin assignment (PLAZA 5.0)

Genes assigned to this bin (6):
Spipo0G0066600, Spipo0G0066700, Spipo0G0066800, Spipo11G0060800, Spipo1G0042600, Spipo1G0042700

MapMan bin: Amino acid metabolism > degradation > aromatic amino acid > aromatic amino acid decarboxylase
Identifier: 4.2.8.3
Parent bin: Amino acid metabolism > degradation > aromatic amino acid
